Organism: Flavobacterium amnicola. Proteins placed by automatic annotation (unreviewed entries).

Sub-pathway: carbamoyl phosphate from bicarbonate
Step 1 of 1: carbamoyl-phosphate synthase (glutamine-hydrolyzing) (EC 6.3.5.5). Genes: carA (EQG63_09995, A0A4V1N1S8)
  hydrogencarbonate + L-glutamine + 2 ATP + H2O = carbamoyl phosphate + L-glutamate + 2 ADP + phosphate + 2 H(+) [RHEA:18633]
  L-glutamine + H2O = L-glutamate + NH4(+) [RHEA:15889]

Pathway: L-arginine biosynthesis (amino-acid biosynthesis) in Flavobacterium amnicola.
